Pyrimidine metabolism in unclassified Christensenellaceae-Catabacteriaceae (metagenomic species pangenome msp_1239)
Subsystem of Gut microbiome atlas model msp_1239, a genome-scale metabolic model of unclassified Christensenellaceae-Catabacteriaceae (metagenomic species pangenome msp_1239). It holds 46 reactions.
The model file names no subsystems; reactions are grouped by the subsystem or pathway that their identifiers have in BiGG, VMH, KEGG or MetaCyc, so a group may be only a fragment of its pathway.

1. UDPglucose pyrophosphohydrolase, EC 3.6.1.8, 3.6.1.9, 3.6.1.45
   H2O + UDP-glucose -> Glucose-1-phosphate + UMP  (cytosol)

2. ATP:nucleoside-phosphate phosphotransferase, EC 2.7.4.4, 2.7.4.14, 2.7.4.22, 2.7.4.-
   ATP + UMP <-> ADP + UDP  (cytosol)

3. Uridine 5'-monophosphate phosphohydrolase, EC 3.1.3.5, 3.1.3.5
   H2O + UMP -> Phosphate + H+ + Uridine  (cytosol)

4. ATP:uridine 5'-phosphotransferase, EC 2.7.1.48
   ATP + Uridine -> ADP + UMP  (cytosol)

5. Orotidine-5'-phosphate carboxy-lyase, EC 4.1.1.23
   H+ + Orotidylic acid <-> CO2 + UMP  (cytosol)

6. UTP:uridine 5'-phosphotransferase, EC 2.7.1.48
   UTP + Uridine -> UDP + UMP  (cytosol)

7. GTP:uridine 5'-phosphotransferase, EC 2.7.1.48
   GTP + Uridine -> GDP + UMP  (cytosol)

8. ITP:uridine 5'-phosphotransferase, EC 2.7.1.48
   ITP + Uridine -> IDP + UMP  (cytosol)

9. dGTP:uridine 5'-phosphotransferase, EC 2.7.1.48
   dGTP + Uridine -> UMP + dGDP  (cytosol)

10. dUTP:uridine 5'-phosphotransferase, EC 2.7.1.48
   Uridine + dUTP -> UMP + dUDP  (cytosol)

11. ATP:dTMP phosphotransferase, EC 2.7.4.4, 2.7.4.9
   ATP + dUMP <-> ADP + dUDP  (cytosol)

12. Cytidine-5'-monophosphate phosphohydrolase, EC 3.1.3.5, 3.1.3.5
   H2O + CMP -> Phosphate + H+ + Cytidine  (cytosol)

13. ATP:cytidine 5'-phosphotransferase, EC 2.7.1.48
   ATP + Cytidine -> ADP + CMP  (cytosol)

14. UTP:cytidine 5'-phosphotransferase, EC 2.7.1.48
   UTP + Cytidine -> UDP + CMP  (cytosol)

15. GTP:cytidine 5'-phosphotransferase, EC 2.7.1.48
   GTP + Cytidine -> GDP + CMP  (cytosol)

16. ITP:cytidine 5'-phosphotransferase, EC 2.7.1.48
   ITP + Cytidine -> CMP + IDP  (cytosol)

17. Cytidine aminohydrolase, EC 3.5.4.5
   H2O + H+ + Cytidine -> NH3 + Uridine  (cytosol)

18. dGTP:cytidine 5'-phosphotransferase, EC 2.7.1.48
   dGTP + Cytidine -> CMP + dGDP  (cytosol)

19. dUTP:cytidine 5'-phosphotransferase, EC 2.7.1.48
   dUTP + Cytidine -> CMP + dUDP  (cytosol)

20. ATP:CMP phosphotransferase, EC 2.7.4.14
   ATP + CMP <-> ADP + CDP  (cytosol)

21. UTP:ammonia ligase(ADP-forming), EC 6.3.4.2
   ATP + NH3 + UTP <-> ADP + Phosphate + CTP + 2 H+  (cytosol)

22. CTP pyrophosphohydrolase, EC 3.6.1.8
   H2O + CTP -> PPi + CMP  (cytosol)

23. UTP:ammonia ligase(ADP-forming), EC 6.3.4.2
   H2O + ATP + L-Glutamine + UTP -> ADP + Phosphate + L-Glutamate + CTP + 2 H+  (cytosol)

24. Uridine triphosphate pyrophosphohydrolase, EC 3.6.1.8, 3.6.1.19
   H2O + UTP -> PPi + UMP  (cytosol)

25. Cytosine aminohydrolase, EC 3.5.4.1
   H2O + H+ + Cytosine -> NH3 + Uracil  (cytosol)

26. UMP:pyrophosphate phosphoribosyltransferase, EC 2.4.2.9
   Uracil + PRPP -> PPi + UMP  (cytosol)

27. 5,6-Dihydrouracil:NAD+ oxidoreductase, EC 1.3.1.1
   NADH + H+ + Uracil -> NAD + Hydrouracil  (cytosol)

28. 5,6-Dihydrouracil amidohydrolase, EC 3.5.2.2
   H2O + Hydrouracil -> H+ + 3-Ureidopropanoate  (cytosol)

29. Uracil hydro-lyase (adding D-ribose 5-phosphate), EC 4.2.1.70
   Uracil + ribose-5-phosphate -> H2O + Pseudouridine 5'-phosphate  (cytosol)

30. deoxyuridine:orthophosphate 2-deoxy-D-ribosyltransferase, EC 2.4.2.1, 2.4.2.4, 2.4.2.23, 2.4.2.2
   Phosphate + H+ + Deoxyuridine <-> Uracil + deoxyribose-1-phosphate  (cytosol)

31. 5-Methylcytosine aminohydrolase, EC 3.5.4.1
   H2O + H+ + 5-Methylcytosine -> NH3 + Thymine  (cytosol)

32. 5,6-Dihydrothymine:NAD+ oxidoreductase, EC 1.3.1.1
   NADH + H+ + Thymine -> NAD + Dihydrothymine  (cytosol)

33. 5,6-Dihydrothymine amidohydrolase, EC 3.5.2.2
   H2O + Dihydrothymine -> H+ + 3-Ureidoisobutyrate  (cytosol)

34. (S)-Dihydroorotate:(acceptor) oxidoreductase, EC 1.3.1.14, 1.3.99.11, 1.3.3.2
   NADH + H+ + Orotate -> NAD + S-Dihydroorotate  (cytosol)

35. (S)-Dihydroorotate amidohydrolase, EC 3.5.2.3
   H2O + S-Dihydroorotate <-> H+ + N-Carbamoyl-L-aspartate  (cytosol)

36. ATP:dTMP phosphotransferase, EC 2.7.4.12, 2.7.4.9
   ATP + dTMP <-> ADP + dTDP  (cytosol)

37. Deoxycytidine aminohydrolase, EC 3.5.4.14, 3.5.4.5
   H2O + H+ + Deoxycytidine -> NH3 + Deoxyuridine  (cytosol)

38. ATP:deoxyuridine 5'-phosphotransferase, EC 2.7.1.21
   ATP + Deoxyuridine -> ADP + dUMP  (cytosol)

39. 5'-nucleotidase (dUMP), EC 3.1.3.5, 3.1.3.5
   H2O + dUMP -> Phosphate + H+ + Deoxyuridine  (cytosol)

40. ATP:pseudouridine 5'-phosphotransferase, EC 2.7.1.83
   ATP + Pseudouridine -> ADP + Pseudouridine 5'-phosphate  (cytosol)

41. 2',3'-Cyclic UMP 3'-nucleotidohydrolase, EC 3.1.4.16
   H2O + 2',3'-Cyclic UMP -> 3'-UMP  (cytosol)

42. Uridine 3'-monophosphate phosphohydrolase, EC 3.1.3.6
   H2O + 3'-UMP -> Phosphate + H+ + Uridine  (cytosol)

43. 2',3'-Cyclic CMP 3'-nucleotidohydrolase, EC 3.1.4.16
   H2O + 2',3'-Cyclic CMP -> 3'-CMP  (cytosol)

44. Cytidine 3'-phosphate phosphohydrolase, EC 3.1.3.6
   H2O + 3'-CMP -> Phosphate + H+ + Cytidine  (cytosol)

45. Ribonucleotide reductase: UTP, EC 1.17.4.2
   UTP + trdrd -> H2O + dUTP + trdox  (cytosol)

46. dUTP nucleotidohydrolase, EC 3.6.1.19, 3.6.1.23
   H2O + dUTP -> PPi + dUMP  (cytosol)